Organism: Serratia oryzae. Proteins placed by automatic annotation (unreviewed entries).

Member: N-acetylmuramic acid 6-phosphate etherase (EC 4.2.1.126). Genes: murQ (BMI79_19555, A0A1S8CE85), murQ (BMI79_20055, A0A1S8CFF2), murQ (BMI79_13425, A0A1S8CHR0)
  N-acetyl-D-muramate 6-phosphate + H2O = N-acetyl-D-glucosamine 6-phosphate + (R)-lactate [RHEA:26410]

Pathway: N-acetylmuramate degradation (amino-sugar metabolism) in Serratia oryzae.
